Valine, leucine and isoleucine degradation in Nonlabens ulvanivorans PLR
Subsystem of EMBL GEMs Nonlabens ulvanivorans PLR, a genome-scale metabolic model of Nonlabens ulvanivorans PLR. It holds 4 reactions and 3 genes.
The model file names no subsystems; reactions are grouped by the subsystem or pathway that their identifiers have in BiGG, VMH, KEGG or MetaCyc, so a group may be only a fragment of its pathway.

- H2O + 2-Methylprop-2-enoyl-CoA -> (S)-3-Hydroxyisobutyryl-CoA in the cytosol. 3-hydroxyacyl-CoA dehydratase (3-hydroxyisobutyryl-CoA) (mitochondria) (EC 4.2.1.17), no gene assigned.
- H2O + Trans-2-Methylbut-2-enoyl-CoA <-> (S)-3-Hydroxy-2-methylbutyryl-CoA in the cytosol. 2 Methylprop 2 enoyl CoA  2 Methylbut 2 enoyl CoA (EC 4.2.1.17), encoded by WP_036581603.1.
- Nicotinamide adenine dinucleotide + (S)-3-Hydroxy-2-methylbutyryl-CoA <-> H+ + Nicotinamide adenine dinucleotide - reduced + 2-Methyl-3-acetoacetyl-CoA in the cytosol. 3 hydroxyacyl CoA dehydrogenase  2 Methylacetoacetyl CoA (EC 1.1.1.35), encoded by WP_036584966.1.
- Coenzyme A + 2-Methyl-3-acetoacetyl-CoA -> Acetyl-CoA + Propanoyl-CoA in the cytosol. 2-Methylacetyl-CoA thiolase (EC 2.3.1.9), encoded by WP_036584964.1.

Genes: WP_036581603.1, WP_036584966.1, WP_036584964.1